A KEGG organism pathway
Organism: Mycobacterium burgundiense (Prokaryotes > Bacteria > Actinomycetota > Mycolicibacterium)
Projected from a reference pathway through KEGG orthologs, so not all of it need apply to this organism.
Only part of this genome's gene assignments is listed here.

Genes
- MU0053_003254: RNA degradosome polyphosphate kinase [K00937; EC 2.7.4.1]
- MU0053_003124: polyribonucleotide nucleotidyltransferase [K00962; EC 2.7.7.8]
- eno (MU0053_000902): (GenBank) phosphopyruvate hydratase [K01689; EC 4.2.1.11]
- rho (MU0053_001286): transcription termination factor Rho [K03628]
- MU0053_000451: RecQ family ATP-dependent DNA helicase [K03654; EC 5.6.2.4]
- dnaK (MU0053_004189): molecular chaperone DnaK [K04043]
- groL (MU0053_003701): (GenBank) chaperonin GroEL [K04077; EC 5.6.1.7]
- groL (MU0053_004058): (GenBank) chaperonin GroEL [K04077; EC 5.6.1.7]
- MU0053_001185: DEAD/DEAH box helicase [K05592; EC 5.6.2.7]
- MU0053_001642: Rne/Rng family ribonuclease [K08300; EC 3.1.26.12]
- ppk2 (MU0053_003545): (GenBank) polyphosphate kinase 2 [K22468; EC 2.7.4.34]

This pathway is RNA degradation - Mycobacterium burgundiense.
KEGG pathway mbug03018
Class: Genetic Information Processing > Folding, sorting and degradation

The correct processing, quality control and turnover of cellular RNA molecules are critical to many aspects in the expression of genetic information. In eukaryotes, two major pathways of mRNA decay exist and both pathways are initiated by poly(A) shortening of the mRNA. In the 5' to 3' pathway, this is followed by decapping which then permits the 5' to 3' exonucleolytic degradation of transcripts. In the 3' to 5' pathway, the exosome, a large multisubunit complex, plays a key role. The exosome exists in archaeal cells, too. In bacteria, endoribonuclease E, a key enzyme involved in RNA decay and processing, organizes a protein complex called degradosome. RNase E or R interacts with the phosphate-dependent exoribonuclease polynucleotide phosphorylase, DEAD-box helicases, and additional factors in the RNA-degrading complex.
